One subsystem of 1206721.4 (emmamglass/ProbioticsAndWomensHealth), a genome-scale metabolic model of Nocardia asiatica NBRC 100129: 4 reactions and 10 genes.
The model file names no subsystems; reactions are grouped by the subsystem or pathway that their identifiers have in BiGG, VMH, KEGG or MetaCyc, so a group may be only a fragment of its pathway.
The model names genes by KEGG entries, such as din:Selin_2041. These are probably homologs, not this organism's own genes.

- 4-Coumarate + H+ -> 4-Vinylphenol + CO2 in the cytosol. phenylacrylic acid decarboxylase (EC 4.1.1.-), encoded by din:Selin_2041.
- Caffeate + H+ -> 3,4-Dihydroxystyrene + CO2 in the cytosol. rxn02415 (EC 4.1.1.-), encoded by din:Selin_2041.
- beta-D-Glucosyl-2-coumarinate + H2O <-> 2-Coumarinate + beta-D-Glucose in the cytosol. Beta-D-Glucosyl-2-Coumarinate Glucohydrolase (EC 3.2.1.21), encoded by nah:F5544_42395 or mfol:DXT68_14260 or nbr:O3I_041520 or nfa:NFA_29580 or lxy:O159_27230 or now:GBF35_11770.
- 5-Hydroxyferuloyl-CoA + S-Adenosyl-L-methionine <-> Sinapoyl-CoA + S-Adenosyl-homocysteine + H+ in the cytosol. S-Adenosyl-L-Methionine:Caffeoyl-Coa 3-O-Methyltransferase (EC 2.1.1.104), encoded by kit:CFP65_2063 or mhd:Marky_1547 or rca:Rcas_1933.

Subsystem: Phenylpropanoid biosynthesis